Organism: Chlamydomonas reinhardtii
Source: MapMan bin assignment (PLAZA 5.0)

Subgroup 1 (1):
- CHLRE_17g725050v5 (uncharacterized protein)

MapMan bin: Protein homeostasis > ubiquitin-proteasome system > ubiquitin-fold protein conjugation > HUB conjugation
Identifier: 19.2.2.4
Parent bin: Protein homeostasis > ubiquitin-proteasome system > ubiquitin-fold protein conjugation
Child terms with annotated genes: Protein homeostasis > ubiquitin-proteasome system > ubiquitin-fold protein conjugation > HUB conjugation > ubiquitin-fold protein (HUB) (1)
